Galactose metabolism in Gloeothece verrucosa PCC 7822

Class: Carbohydrate metabolism. Proteins placed by automatic annotation (unreviewed entries).

Member: UDP-glucose--hexose-1-phosphate uridylyltransferase (EC 2.7.7.12). Genes: Cyan7822_5876 (E0ULA0)
  alpha-D-galactose 1-phosphate + UDP-alpha-D-glucose = alpha-D-glucose 1-phosphate + UDP-alpha-D-galactose [RHEA:13989]
Member: UDP-glucose 4-epimerase (EC 5.1.3.2). Genes: Cyan7822_3981 (E0U5R5), Cyan7822_5779 (E0UL10), Cyan7822_6763 (E0UNA4)
  UDP-alpha-D-glucose = UDP-alpha-D-galactose [RHEA:22168]
Other members. Genes: Cyan7822_2932 (E0U7S7)
